Lysine biosynthesis in unclassified Phascolarctobacterium (metagenomic species pangenome msp_0413)
Subsystem of Gut microbiome atlas model msp_0413, a genome-scale metabolic model of unclassified Phascolarctobacterium (metagenomic species pangenome msp_0413). It holds 14 reactions.
The model file names no subsystems; reactions are grouped by the subsystem or pathway that their identifiers have in BiGG, VMH, KEGG or MetaCyc, so a group may be only a fragment of its pathway.

- 2-Oxoglutarate + L-2-Aminoadipate <=> L-Glutamate + 2-Oxoadipate in the cytosol. L-2-Aminoadipate:2-oxoglutarate aminotransferase (EC 2.6.1.39), no gene assigned.
- 2-Oxoglutarate + N-acetyl-LL-2,6-diaminopimelate <=> L-Glutamate + L-2-Acetamido-6-oxopimelate in the cytosol. Acetyl-L,L-diaminopimelate aminotransferase (EC 2.6.1.-), no gene assigned.
- 2-Oxoglutarate + N-Succinyl-L-2,6-diaminopimelate <=> L-Glutamate + N-Succinyl-L-2-amino-6-oxopimelate in the cytosol. N-Succinyl-L-2,6-diaminoheptanedioate:2-ocoglytarate (EC 2.6.1.17), no gene assigned.
- H2O + Acetyl-CoA + tetrahydrodipicolinate <=> CoA + L-2-Acetamido-6-oxopimelate in the cytosol. Acetyl-CoA:L-2,3,4,5-tetrahydrodipicolinate N2-acetyltransferase (EC 2.3.1.89), no gene assigned.
- H2O + N-acetyl-LL-2,6-diaminopimelate => Acetate + LL-2,6-Diaminopimelate in the cytosol. N6-Acetyl-LL-2,6-diaminoheptanedioate amidohydrolase (EC 3.5.1.47), no gene assigned.
- LL-2,6-Diaminopimelate <=> meso-2,6-Diaminopimelate in the cytosol. LL-2,6-Diaminoheptanedioate 2-epimerase (EC 5.1.1.7), no gene assigned.
- H+ + meso-2,6-Diaminopimelate => CO2 + L-Lysine in the cytosol. meso-2,6-Diaminoheptanedioate carboxy-lyase (EC 4.1.1.20), no gene assigned.
- ATP + meso-2,6-Diaminopimelate + UDP-N-acetylmuramoyl-L-alanyl-D-glutamate => ADP + Phosphate + H+ + UDP-N-acetylmuramoyl-L-alanyl-D-gamma-glutamyl-meso-2-6-diaminopimelate in the cytosol. UDP-N-acetylmuramoyl-L-alanyl-D-glutamate:meso-2,6- (EC 6.3.2.13), no gene assigned.
- ATP + Ala-Ala + UDP-N-acetylmuramoyl-L-alanyl-D-gamma-glutamyl-meso-2-6-diaminopimelate => ADP + Phosphate + H+ + UDP-N-acetylmuramoyl-L-alanyl-D-glutamyl-6-carboxy-L-lysyl-D-alanyl- D-alanine in the cytosol. UDP-N-acetylmuramoyl-L-alanyl-D-glutamyl-meso-2,6- (EC 6.3.2.10, 6.3.2.15), no gene assigned.
- 2-Oxoglutarate + LL-2,6-Diaminopimelate => H2O + L-Glutamate + H+ + tetrahydrodipicolinate in the cytosol. LL-2,6-diaminoheptanedioate:2-oxoglutarate aminotransferase (EC 2.6.1.83), no gene assigned.
- NAD + tetrahydrodipicolinate <=> NADH + H+ + Dihydrodipicolinate in the cytosol. 2,3,4,5-Tetrahydrodipicolinate:NAD+ oxidoreductase (EC 1.3.1.26), no gene assigned.
- NADP + tetrahydrodipicolinate <=> NADPH + H+ + Dihydrodipicolinate in the cytosol. 2,3,4,5-Tetrahydrodipicolinate:NADP+ oxidoreductase (EC 1.3.1.26), no gene assigned.
- Homocitrate <=> H2O + cis-Homoaconitate in the cytosol. 2-Hydroxybutane-1,2,4-tricarboxylate hydro-lyase (EC 4.2.1.36, 4.2.1.79), no gene assigned.
- Homoisocitrate <=> H2O + cis-Homoaconitate in the cytosol. Homoisocitrate hydro-lyase (EC 4.2.1.36), no gene assigned.